One subsystem of EMBL GEMs Rickettsia typhi str Wilmington, a genome-scale metabolic model of Rickettsia typhi str Wilmington: 3 reactions and 1 gene.
The model file names no subsystems; reactions are grouped by the subsystem or pathway that their identifiers have in BiGG, VMH, KEGG or MetaCyc, so a group may be only a fragment of its pathway.

- H2O + NMN => Phosphate + N Ribosylnicotinamide C11H15N2O5 in the cytosol. Nicotinamide ribonucleotide phosphohydrolase (EC 3.1.3.5), encoded by WP_011190881.1.
- H+ + Nicotinate + Alpha-D-Ribose 1-phosphate => Phosphate + Nicotinate D-ribonucleoside in the cytosol. Nucleotide phosphatase (EC 2.4.2.1), no gene assigned.
- ATP + Nicotinate D-ribonucleoside => ADP + H+ + Nicotinate D-ribonucleotide in the cytosol. Nicotinate D-ribonucleotide synthase (ATP) (EC 2.7.1.173), encoded by WP_011190881.1.

Subsystem: NAD Metabolism